A KEGG organism pathway
Organism: Zerene cesonia (dogface butterfly) (Eukaryotes > Animals > Insects > Lepidoptera)
The steps and any description are KEGG's general ones. This genome's genes are matched to them by orthology.

Reaction sequence 1:
1) Acetyl-[acyl-carrier protein] + Malonyl-[acyl-carrier protein] => Acetoacetyl-[acp]. Acetyl-[acyl-carrier protein] + Malonyl-[acyl-carrier protein] <=> Acetoacetyl-[acp] + CO2 + Acyl-carrier protein (R04355, EC 2.3.1.179, 2.3.1.85). Catalysed by fatty acid synthase, animal type: FASN1 (119828244), FASN3 (119834958), 119835685, 119835701, 119835711, 119835720, 119835731; 3-oxoacyl-[acyl-carrier-protein] synthase II: 119835120.
2) Acetoacetyl-[acp] <=> (3R)-3-Hydroxybutanoyl-[acyl-carrier protein]. (3R)-3-Hydroxybutanoyl-[acyl-carrier protein] + NADP+ <=> Acetoacetyl-[acp] + NADPH + H+ (R04533, EC 2.3.1.85). Catalysed by fatty acid synthase, animal type: FASN1, FASN3, 119835685, 119835701, 119835711, 119835720, 119835731.
3) (3R)-3-Hydroxybutanoyl-[acyl-carrier protein] <=> But-2-enoyl-[acyl-carrier protein]. (3R)-3-Hydroxybutanoyl-[acyl-carrier protein] <=> But-2-enoyl-[acyl-carrier protein] + H2O (R04428, EC 2.3.1.85). Catalysed by fatty acid synthase, animal type: FASN1, FASN3, 119835685, 119835701, 119835711, 119835720, 119835731.
4) But-2-enoyl-[acyl-carrier protein] <=> Butyryl-[acp]. Butyryl-[acp] + NADP+ <=> But-2-enoyl-[acyl-carrier protein] + NADPH + H+ (R04430, EC 2.3.1.85, 1.3.1.-). Catalysed by fatty acid synthase, animal type: FASN1, FASN3, 119835685, 119835701, 119835711, 119835720, 119835731; mitochondrial enoyl-[acyl-carrier protein] reductase / trans-2-enoyl-CoA reductase: 119840123.
5) Butyryl-[acp] + Malonyl-[acyl-carrier protein] => 3-Oxohexanoyl-[acp]. Butyryl-[acp] + Malonyl-[acyl-carrier protein] <=> 3-Oxohexanoyl-[acp] + CO2 + Acyl-carrier protein (R04952, EC 2.3.1.179, 2.3.1.85). Catalysed by fatty acid synthase, animal type: FASN1, FASN3, 119835685, 119835701, 119835711, 119835720, 119835731; 3-oxoacyl-[acyl-carrier-protein] synthase II: 119835120.
6) 3-Oxohexanoyl-[acp] <=> (3R)-3-Hydroxyhexanoyl-[acyl-carrier protein]. (3R)-3-Hydroxyhexanoyl-[acyl-carrier protein] + NADP+ <=> 3-Oxohexanoyl-[acp] + NADPH + H+ (R04953, EC 2.3.1.85). Catalysed by fatty acid synthase, animal type: FASN1, FASN3, 119835685, 119835701, 119835711, 119835720, 119835731.
7) (3R)-3-Hydroxyhexanoyl-[acyl-carrier protein] <=> trans-Hex-2-enoyl-[acp]. (3R)-3-Hydroxyhexanoyl-[acyl-carrier protein] <=> trans-Hex-2-enoyl-[acp] + H2O (R04954, EC 2.3.1.85). Catalysed by fatty acid synthase, animal type: FASN1, FASN3, 119835685, 119835701, 119835711, 119835720, 119835731.
8) trans-Hex-2-enoyl-[acp] <=> Hexanoyl-[acp]. Hexanoyl-[acp] + NADP+ <=> trans-Hex-2-enoyl-[acp] + NADPH + H+ (R04956, EC 2.3.1.85, 1.3.1.-). Catalysed by fatty acid synthase, animal type: FASN1, FASN3, 119835685, 119835701, 119835711, 119835720, 119835731; mitochondrial enoyl-[acyl-carrier protein] reductase / trans-2-enoyl-CoA reductase: 119840123.
9) Hexanoyl-[acp] + Malonyl-[acyl-carrier protein] => 3-Oxooctanoyl-[acp]. Hexanoyl-[acp] + Malonyl-[acyl-carrier protein] <=> 3-Oxooctanoyl-[acp] + CO2 + Acyl-carrier protein (R04957, EC 2.3.1.179, 2.3.1.85). Catalysed by fatty acid synthase, animal type: FASN1, FASN3, 119835685, 119835701, 119835711, 119835720, 119835731; 3-oxoacyl-[acyl-carrier-protein] synthase II: 119835120.
10) 3-Oxooctanoyl-[acp] <=> (3R)-3-Hydroxyoctanoyl-[acyl-carrier protein]. (3R)-3-Hydroxyoctanoyl-[acyl-carrier protein] + NADP+ <=> 3-Oxooctanoyl-[acp] + NADPH + H+ (R04536, EC 2.3.1.85). Catalysed by fatty acid synthase, animal type: FASN1, FASN3, 119835685, 119835701, 119835711, 119835720, 119835731.
11) (3R)-3-Hydroxyoctanoyl-[acyl-carrier protein] <=> trans-Oct-2-enoyl-[acp]. (3R)-3-Hydroxyoctanoyl-[acyl-carrier protein] <=> trans-Oct-2-enoyl-[acp] + H2O (R04537, EC 2.3.1.85). Catalysed by fatty acid synthase, animal type: FASN1, FASN3, 119835685, 119835701, 119835711, 119835720, 119835731.
12) trans-Oct-2-enoyl-[acp] <=> Octanoyl-[acp]. Octanoyl-[acp] + NADP+ <=> trans-Oct-2-enoyl-[acp] + NADPH + H+ (R04959, EC 2.3.1.85, 1.3.1.-). Catalysed by fatty acid synthase, animal type: FASN1, FASN3, 119835685, 119835701, 119835711, 119835720, 119835731; mitochondrial enoyl-[acyl-carrier protein] reductase / trans-2-enoyl-CoA reductase: 119840123.
13) Octanoyl-[acp] + Malonyl-[acyl-carrier protein] => 3-Oxodecanoyl-[acp]. Octanoyl-[acp] + Malonyl-[acyl-carrier protein] <=> 3-Oxodecanoyl-[acp] + CO2 + Acyl-carrier protein (R04960, EC 2.3.1.179, 2.3.1.85). Catalysed by fatty acid synthase, animal type: FASN1, FASN3, 119835685, 119835701, 119835711, 119835720, 119835731; 3-oxoacyl-[acyl-carrier-protein] synthase II: 119835120.
14) 3-Oxodecanoyl-[acp] <=> (3R)-3-Hydroxydecanoyl-[acyl-carrier protein]. (3R)-3-Hydroxydecanoyl-[acyl-carrier protein] + NADP+ <=> 3-Oxodecanoyl-[acp] + NADPH (R04534, EC 2.3.1.85). Catalysed by fatty acid synthase, animal type: FASN1, FASN3, 119835685, 119835701, 119835711, 119835720, 119835731.
15) (3R)-3-Hydroxydecanoyl-[acyl-carrier protein] <=> trans-Dec-2-enoyl-[acp]. (3R)-3-Hydroxydecanoyl-[acyl-carrier protein] <=> trans-Dec-2-enoyl-[acp] + H2O (R04535, EC 2.3.1.85). Catalysed by fatty acid synthase, animal type: FASN1, FASN3, 119835685, 119835701, 119835711, 119835720, 119835731.
16) trans-Dec-2-enoyl-[acp] <=> Decanoyl-[acp]. Decanoyl-[acp] + NADP+ <=> trans-Dec-2-enoyl-[acp] + NADPH + H+ (R04962, EC 2.3.1.85, 1.3.1.-). Catalysed by fatty acid synthase, animal type: FASN1, FASN3, 119835685, 119835701, 119835711, 119835720, 119835731; mitochondrial enoyl-[acyl-carrier protein] reductase / trans-2-enoyl-CoA reductase: 119840123.
17) Decanoyl-[acp] + Malonyl-[acyl-carrier protein] => 3-Oxododecanoyl-[acp]. Decanoyl-[acp] + Malonyl-[acyl-carrier protein] <=> 3-Oxododecanoyl-[acp] + CO2 + Acyl-carrier protein (R04963, EC 2.3.1.179, 2.3.1.85). Catalysed by fatty acid synthase, animal type: FASN1, FASN3, 119835685, 119835701, 119835711, 119835720, 119835731; 3-oxoacyl-[acyl-carrier-protein] synthase II: 119835120.
18) 3-Oxododecanoyl-[acp] <=> (3R)-3-Hydroxydodecanoyl-[acyl-carrier protein]. (3R)-3-Hydroxydodecanoyl-[acyl-carrier protein] + NADP+ <=> 3-Oxododecanoyl-[acp] + NADPH + H+ (R04964, EC 2.3.1.85). Catalysed by fatty acid synthase, animal type: FASN1, FASN3, 119835685, 119835701, 119835711, 119835720, 119835731.
19) (3R)-3-Hydroxydodecanoyl-[acyl-carrier protein] <=> trans-Dodec-2-enoyl-[acp]. (3R)-3-Hydroxydodecanoyl-[acyl-carrier protein] <=> trans-Dodec-2-enoyl-[acp] + H2O (R04965, EC 2.3.1.85). Catalysed by fatty acid synthase, animal type: FASN1, FASN3, 119835685, 119835701, 119835711, 119835720, 119835731.
20) trans-Dodec-2-enoyl-[acp] <=> Dodecanoyl-[acyl-carrier protein]. Dodecanoyl-[acyl-carrier protein] + NADP+ <=> trans-Dodec-2-enoyl-[acp] + NADPH + H+ (R04725, EC 2.3.1.85, 1.3.1.-). Catalysed by fatty acid synthase, animal type: FASN1, FASN3, 119835685, 119835701, 119835711, 119835720, 119835731; mitochondrial enoyl-[acyl-carrier protein] reductase / trans-2-enoyl-CoA reductase: 119840123.
21) Dodecanoyl-[acyl-carrier protein] + Malonyl-[acyl-carrier protein] => 3-Oxotetradecanoyl-[acp]. Dodecanoyl-[acyl-carrier protein] + Malonyl-[acyl-carrier protein] <=> 3-Oxotetradecanoyl-[acp] + CO2 + Acyl-carrier protein (R04726, EC 2.3.1.179, 2.3.1.85). Catalysed by fatty acid synthase, animal type: FASN1, FASN3, 119835685, 119835701, 119835711, 119835720, 119835731; 3-oxoacyl-[acyl-carrier-protein] synthase II: 119835120.
22) 3-Oxotetradecanoyl-[acp] <=> (3R)-3-Hydroxytetradecanoyl-[acyl-carrier protein]. (3R)-3-Hydroxytetradecanoyl-[acyl-carrier protein] + NADP+ <=> 3-Oxotetradecanoyl-[acp] + NADPH + H+ (R04566, EC 2.3.1.85). Catalysed by fatty acid synthase, animal type: FASN1, FASN3, 119835685, 119835701, 119835711, 119835720, 119835731.
23) (3R)-3-Hydroxytetradecanoyl-[acyl-carrier protein] <=> trans-Tetradec-2-enoyl-[acp]. (3R)-3-Hydroxytetradecanoyl-[acyl-carrier protein] <=> trans-Tetradec-2-enoyl-[acp] + H2O (R04568, EC 2.3.1.85). Catalysed by fatty acid synthase, animal type: FASN1, FASN3, 119835685, 119835701, 119835711, 119835720, 119835731.
24) trans-Tetradec-2-enoyl-[acp] <=> Tetradecanoyl-[acp]. Tetradecanoyl-[acp] + NADP+ <=> trans-Tetradec-2-enoyl-[acp] + NADPH + H+ (R04967, EC 2.3.1.85, 1.3.1.-). Catalysed by fatty acid synthase, animal type: FASN1, FASN3, 119835685, 119835701, 119835711, 119835720, 119835731; mitochondrial enoyl-[acyl-carrier protein] reductase / trans-2-enoyl-CoA reductase: 119840123.
25) Tetradecanoyl-[acp] + Malonyl-[acyl-carrier protein] => 3-Oxohexadecanoyl-[acp]. Tetradecanoyl-[acp] + Malonyl-[acyl-carrier protein] <=> 3-Oxohexadecanoyl-[acp] + CO2 + Acyl-carrier protein (R04968, EC 2.3.1.179, 2.3.1.85). Catalysed by fatty acid synthase, animal type: FASN1, FASN3, 119835685, 119835701, 119835711, 119835720, 119835731; 3-oxoacyl-[acyl-carrier-protein] synthase II: 119835120.
26) 3-Oxohexadecanoyl-[acp] <=> (3R)-3-Hydroxypalmitoyl-[acyl-carrier protein]. (3R)-3-Hydroxypalmitoyl-[acyl-carrier protein] + NADP+ <=> 3-Oxohexadecanoyl-[acp] + NADPH + H+ (R04543, EC 2.3.1.85). Catalysed by fatty acid synthase, animal type: FASN1, FASN3, 119835685, 119835701, 119835711, 119835720, 119835731.
27) (3R)-3-Hydroxypalmitoyl-[acyl-carrier protein] <=> trans-Hexadec-2-enoyl-[acp]. (3R)-3-Hydroxypalmitoyl-[acyl-carrier protein] <=> trans-Hexadec-2-enoyl-[acp] + H2O (R04544, EC 2.3.1.85). Catalysed by fatty acid synthase, animal type: FASN1, FASN3, 119835685, 119835701, 119835711, 119835720, 119835731.
28) trans-Hexadec-2-enoyl-[acp] <=> Hexadecanoyl-[acp]. Hexadecanoyl-[acp] + NADP+ <=> trans-Hexadec-2-enoyl-[acp] + NADPH + H+ (R04970, EC 2.3.1.85, 1.3.1.-). Catalysed by fatty acid synthase, animal type: FASN1, FASN3, 119835685, 119835701, 119835711, 119835720, 119835731; mitochondrial enoyl-[acyl-carrier protein] reductase / trans-2-enoyl-CoA reductase: 119840123.

Reaction sequence 2:
1) Acetyl-CoA <=> Malonyl-CoA. ATP + Acetyl-CoA + HCO3- <=> ADP + Orthophosphate + Malonyl-CoA (R00742, EC 6.4.1.2). Catalysed by acetyl-CoA carboxylase / biotin carboxylase 1: ACC (119838082).
2) Malonyl-CoA => Malonyl-[acyl-carrier protein]. Malonyl-CoA + Acyl-carrier protein <=> CoA + Malonyl-[acyl-carrier protein] (R01626, EC 2.3.1.39, 2.3.1.85). Catalysed by [acyl-carrier-protein] S-malonyltransferase: beg (119829412); fatty acid synthase, animal type: FASN1, FASN3, 119835685, 119835701, 119835711, 119835720, 119835731.
3) From the substrate of step 1: Acetyl-CoA => Acetyl-[acyl-carrier protein]. Acetyl-CoA + Acyl-carrier protein <=> CoA + Acetyl-[acyl-carrier protein] (R01624, EC 2.3.1.85). Catalysed by fatty acid synthase, animal type: FASN1, FASN3, 119835685, 119835701, 119835711, 119835720, 119835731.
4) Acetyl-[acyl-carrier protein] + Malonyl-[acyl-carrier protein] => Acetoacetyl-[acp]. Reaction R04355 (FASN1, FASN3, 119835685, 119835701, 119835711, 119835720, 119835731, 119835120), as in step 1 of reaction sequence 1.

Further reactions:
Hexadecanoic acid => Palmitoyl-CoA. ATP + Hexadecanoic acid + CoA <=> AMP + Palmitoyl-CoA + Diphosphate (R01280, EC 6.2.1.3). Catalysed by long-chain-fatty-acid---CoA ligase: Acsl (119832165), 119839864; long-chain-fatty-acid---CoA ligase: 119829599.
Acyl-[acyl-carrier protein] + Malonyl-[acyl-carrier protein] => 3-Oxoacyl-[acyl-carrier protein]. Acyl-[acyl-carrier protein] + Malonyl-[acyl-carrier protein] <=> 3-Oxoacyl-[acyl-carrier protein] + CO2 + Acyl-carrier protein (R02768, EC 2.3.1.179). Catalysed by 3-oxoacyl-[acyl-carrier-protein] synthase II: 119835120.
trans-2,3-Dehydroacyl-[acyl-carrier protein] <=> Acyl-[acyl-carrier protein]. Acyl-[acyl-carrier protein] + NADP+ <=> trans-2,3-Dehydroacyl-[acyl-carrier protein] + NADPH + H+ (R01404, EC 1.3.1.-). Catalysed by fatty acid synthase, animal type: FASN1, FASN3, 119835685, 119835701, 119835711, 119835720, 119835731; mitochondrial enoyl-[acyl-carrier protein] reductase / trans-2-enoyl-CoA reductase: 119840123.
Hexadecanoyl-[acp] + Malonyl-[acyl-carrier protein] => 3-Oxostearoyl-[acp]. Hexadecanoyl-[acp] + Malonyl-[acyl-carrier protein] <=> 3-Oxostearoyl-[acp] + Acyl-carrier protein + CO2 (R07762, EC 2.3.1.179). Catalysed by 3-oxoacyl-[acyl-carrier-protein] synthase II: 119835120.
Tetradecanoyl-[acp] => Tetradecanoic acid. Tetradecanoyl-[acp] + H2O <=> Acyl-carrier protein + Tetradecanoic acid (R08159, EC 3.1.2.14). Catalysed by fatty acid synthase, animal type: FASN1, FASN3, 119835685, 119835701, 119835711, 119835720, 119835731.
Hexadecanoyl-[acp] => Hexadecanoic acid. Hexadecanoyl-[acp] + H2O <=> Acyl-carrier protein + Hexadecanoic acid (R01706, EC 2.3.1.85). Catalysed by fatty acid synthase, animal type: FASN1, FASN3, 119835685, 119835701, 119835711, 119835720, 119835731.
Malonyl-CoA + Acetyl-CoA => Long-chain fatty acid. Acetyl-CoA + n Malonyl-CoA + 2n NADPH + 2n H+ <=> Long-chain fatty acid + n CO2 + 2n NADP+ + (n+1) CoA + n H2O (R05188, EC 2.3.1.85). Catalysed by fatty acid synthase, animal type: FASN1, FASN3, 119835685, 119835701, 119835711, 119835720, 119835731.
Long-chain fatty acid => Long-chain acyl-CoA. ATP + Long-chain fatty acid + CoA <=> AMP + Diphosphate + Long-chain acyl-CoA (R00390, EC 6.2.1.3). Catalysed by long-chain-fatty-acid---CoA ligase: Acsl, 119839864; long-chain-fatty-acid---CoA ligase: 119829599.
Malonate => Malonyl-CoA. ATP + Malonate + CoA <=> AMP + Diphosphate + Malonyl-CoA (R12300, EC 6.2.1.76, 6.2.1.-). Catalysed by malonyl-CoA/methylmalonyl-CoA synthetase: Acsf3 (119837090).

Other genes on the map:
ND-ACP (119838714): acyl carrier protein, mitochondrial isoform X1 [K03955]
119830277: estradiol 17-beta-dehydrogenase 8-like [K13370; EC 1.1.1.62, 1.1.1.239]
119830278: estradiol 17-beta-dehydrogenase 8-like [K13370; EC 1.1.1.62, 1.1.1.239]

Name of this pathway: Fatty acid biosynthesis - Zerene cesonia (dogface butterfly)
KEGG pathway zce00061
Class: Metabolism > Lipid metabolism

Modules complete in this genome:
beta-Oxidation, acyl-CoA synthesis (M00086)
Fatty acid biosynthesis, initiation (M00082)
Fatty acid biosynthesis, elongation (M00083)
